Carbohydrate-active enzymes of one genome, by CAZy family (JGI protein ids).
Glycoside Hydrolases (GH) in 283 proteins; GlycosylTransferases (GT) in 110 proteins; Polysaccharide Lyases (PL) in 8 proteins; Carbohydrate Esterases (CE) in 47 proteins; Auxiliary Activitys (AA) in 131 proteins; Carbohydrate-Binding Modules (CBM) in 90 proteins

GH1 (1): 476679
GH2 (9): 605015; 440763; 521816; 597208; 418507; 570657; 146738; 421400; 504856
GH3 (15): 438407; 536734; 571213; 430193; 583808; 559659; 480133; 481879; 548690; 433183; 39434; 420292; 500899; 425779; 568370
GH5 (16): 436334; 547591; 170073; 524993; 429653; 454970; 577167; 499150; 571752; 427384; 211617; 570901; 502553; 540476; 490575; 440760
GH6 (4): 434189; 536878; 433433; 418847
GH6+CBM1 (1): 438532
GH7 (10): 532673; 570660; 565712; 483866; 410228; 541215; 427887; 549332; 436398; 568134
GH7+CBM1 (1): 521357
GH10 (6): 494106; 434724; 432081; 590431; 213159; 438699
GH10+CBM1 (1): 602749
GH11 (8): 593154; 440986; 539912; 536879; 429370; 401449; 200760; 537058
GH11+CBM1 (1): 479868
GH12 (6): 583805; 440235; 386867; 607969; 426686; 396006
GH13 (8): 570649; 437724; 533222; 438188; 441130; 335861; 570650; 564972
GH13+CBM20 (1): 73745
GH13+GH133 (1): 550199
GH13+GT5 (2): 561497; 595196
GH15 (1): 49533
GH15+CBM20 (1): 93299
GH16 (20): 484752; 567377; 417794; 475933; 413051; 516955; 540109; 424587; 498300; 429276; 418528; 536701; 430138; 514915; 599224; 426682; 441554; 17297; 575664; 568007
GH16+CBM1 (1): 435378
GH17 (5): 561114; 429185; 333018; 192972; 415755
GH18 (8): 415496; 557928; 424483; 571559; 32083; 571000; 538043; 531488
GH18+CBM1 (1): 537700
GH18+CBM18+GH18 (1): 469721
GH18+CBM50 (1): 76425
GH20 (1): 416226
GH24 (1): 601380
GH27 (1): 487391
GH28 (3): 343968; 532182; 422734
GH30 (3): 441798; 388562; 562844
GH31 (8): 548535; 537766; 424048; 535260; 559693; 521812; 501517; 563706
GH36 (1): 33378
GH37 (2): 23315; 421742
GH38 (1): 490704
GH43 (9): 571323; 572666; 435738; 565883; 437588; 80751; 513901; 540042; 424325
GH43+CBM35 (1): 441667
GH43+CBM42 (1): 548217
GH43+CBM6 (1): 440329
GH43+CBM91 (4): 565225; 436030; 522576; 264670
GH45 (5): 498692; 456665; 577074; 533294; 491933
GH45+CBM1 (1): 433538
GH47 (10): 534537; 414969; 435553; 440722; 495923; 505650; 531358; 429385; 419442; 570915
GH51 (2): 540424; 584238
GH53 (1): 504412
GH55 (13): 565512; 525544; 427903; 433162; 428157; 433712; 485538; 279108; 427987; 561396; 581026; 583414; 443651
GH62 (2): 483528; 565773
GH62+CBM1 (1): 429391
GH63 (2): 566592; 567267
GH64 (2): 209513; 425775
GH67 (1): 440103
GH71 (3): 182955; 561861; 253579
GH72 (4): 438321; 561961; 436154; 567024
GH72+CBM43 (1): 207710
GH74+CBM1 (1): 538873
GH75 (3): 595657; 415426; 441730
GH76 (10): 522996; 439915; 440416; 497119; 424507; 533788; 220030; 108129; 544994; 511248
GH78 (1): 499739
GH79 (2): 439125; 419604
GH81 (1): 589712
GH92 (2): 585877; 483596
GH93 (3): 487309; 477797; 540917
GH94 (1): 328298
GH95 (2): 535597; 455148
GH105 (1): 508608
GH114 (1): 406357
GH115 (3): 571629; 510608; 593369
GH125 (4): 435043; 538433; 419530; 513223
GH128 (4): 520553; 437033; 535567; 497444
GH131 (1): 172388
GH131+CBM1 (1): 569546
GH132 (2): 423635; 491624
GH135 (3): 428096; 412055; 536651
GH141 (1): 419248
GH146 (1): 433309
GH152 (1): 490613
GH154 (1): 510755
GHnc (8): 534086; 534983; 395455; 28387; 410679; 457865; 496035; 522678
GT1 (9): 564394; 416074; 499645; 546357; 433193; 441723; 411801; 534512; 427108
GT2 (16): 570798; 430078; 430805; 552985; 422664; 451860; 439812; 491687; 431760; 486365; 549136; 585776; 441465; 423876; 6667; 228110
GT3 (1): 423701
GT4 (7): 434831; 458687; 440291; 284298; 538109; 562823; 438048
GT8 (3): 534714; 431006; 494400
GT15 (5): 423929; 433834; 426316; 568805; 496987
GT17 (1): 597493
GT20 (3): 441869; 427843; 533077
GT21 (1): 432642
GT22 (4): 494779; 444293; 566760; 162713
GT24 (1): 464171
GT31 (4): 531746; 548976; 513032; 439573
GT32 (11): 535753; 559965; 146598; 434983; 431863; 493662; 413698; 565689; 539598; 494108; 564075
GT33 (1): 535373
GT34 (2): 436354; 417449
GT35 (1): 493839
GT39 (3): 284969; 507176; 80344
GT41 (1): 584785
GT48 (1): 540677
GT50 (1): 500241
GT55 (1): 428317
GT57 (2): 490692; 476902
GT58 (1): 563252
GT59 (1): 136239
GT62 (3): 203279; 418099; 421381
GT64 (1): 441863
GT66 (1): 67767
GT69 (4): 501870; 499383; 512943; 400355
GT71 (1): 389677
GT76 (1): 524855
GT90 (5): 515284; 528549; 554503; 530005; 9585
GT139 (1): 435659
GTnc (10): 598288; 457744; 440894; 485437; 423087; 433082; 423840; 576534; 604658; 464421
PL1 (3): 480757; 563904; 478415
PL3 (1): 418745
PL4 (2): 435825; 599293
PL7 (1): 541016
PL20 (1): 422218
CE1 (9): 490956; 569071; 438357; 500937; 537695; 440651; 487116; 577491; 145673
CE3 (4): 424473; 456920; 494122; 501037
CE4 (6): 500921; 569190; 534139; 495233; 491636; 432217
CE5 (9): 405383; 497391; 427426; 542989; 580291; 397164; 568983; 425907; 422233
CE5+CBM1 (1): 478482
CE8 (1): 498345
CE9 (1): 433224
CE12 (1): 492086
CE15 (4): 539365; 420186; 335374; 146311
CE16 (2): 439719; 493579
CEnc (1): 420607
CEnc+CBM1 (1): 561759
AA1 (17): 512628; 425691; 523904; 416293; 568349; 197694; 546944; 606981; 540043; 407599; 463281; 499534; 417628; 201873; 489293; 439344; 500205
AA2 (6): 541035; 403245; 519499; 430773; 533104; 560703
AA3 (29): 246732; 519599; 440865; 548797; 429322; 593172; 535698; 606325; 439590; 568179; 419122; 431575; 514323; 571342; 483005; 561851; 544272; 570548; 151601; 426884; 563456; 458249; 522073; 538668; 484729; 151525; 590427; 433981; 571516
AA4 (2): 522116; 532146
AA5 (3): 490452; 508603; 491914
AA6 (1): 490930
AA7 (3): 532166; 582521; 566230
AA8 (11): 421217; 490589; 394188; 533920; 409912; 538225; 497973; 1253; 560560; 501534; 435510
AA8+AA3 (1): 434664
AA8+AA3+CBM1 (1): 535887
AA9 (33): 517810; 437358; 570160; 593639; 548845; 435954; 493397; 85562; 478045; 535566; 535218; 436818; 439404; 560570; 564091; 429871; 560600; 540044; 517440; 415557; 508825; 576613; 561909; 522910; 519525; 536943; 417960; 580811; 433441; 135248; 395031; 571724; 556867
AA9+CBM1 (8): 564233; 540422; 522591; 430635; 505422; 508234; 429089; 540612
AA11 (6): 405896; 401955; 389117; 282519; 562622; 422176
AA12 (5): 539917; 536804; 435382; 273053; 499897
AA13+CBM20 (1): 437554
AA16 (2): 561795; 412445
CBM1 (2): 565758; 411570
CBM1+CE1 (1): 583506
CBM1+CE15 (1): 500029
CBM1+GH6 (1): 437492
CBM13 (2): 513868; 604156
CBM18 (2): 568074; 537635
CBM18+CBM18 (1): 412605
CBM18+CBM18+CBM18 (1): 492135
CBM18+CBM18+GH18 (2): 436390; 441493
CBM18+CE4 (3): 436934; 384304; 431535
CBM18+CE4+CBM18+CBM18 (1): 536309
CBM18+GH18 (2): 595489; 586889
CBM21 (1): 152591
CBM35+GH26 (1): 548195
CBM48 (1): 434155
CBM48+GH13 (1): 95019
CBM50 (6): 512603; 494086; 535143; 234347; 405110; 602573
CBM50+CBM18 (3): 234241; 335580; 561438
CBM50+CBM18+CBM50 (2): 135275; 432971
CBM50+CBM18+GH18 (1): 425602
CBM50+CBM50 (2): 586747; 395737
CBM50+CBM50+CBM18+GH18 (1): 579429
CBM50+CBM50+CBM50 (2): 571853; 540986
CBM50+CBM50+CBM50+CBM50 (2): 438148; 432670
CBM52 (2): 499859; 508060
CBM63 (2): 607214; 566066
CBM87+CE18 (1): 434676
CBMnc (2): 534563; 421191

Name of this entry: Cercophora caudata CBS 606.72 v1.0 (Cercau1).